Vitamin B6 metabolism - Defluviitoga tunisiensis
KEGG pathway dtn00750
Organism: Defluviitoga tunisiensis (Prokaryotes > Bacteria > Thermotogota > Defluviitoga)
Genes are placed on KEGG's reference pathway by orthology. The organism may not use every step.
Class: Metabolism > Metabolism of cofactors and vitamins

Reactions:
- O-Phospho-4-hydroxy-L-threonine => 4-Hydroxy-L-threonine. O-Phospho-4-hydroxy-L-threonine + H2O <=> 4-Hydroxy-L-threonine + Orthophosphate (R05086, EC 4.2.3.1). Catalysed by threonine synthase: thrC (DTL3_0560).
- Pyridoxal => Pyridoxal phosphate. ATP + Pyridoxal <=> ADP + Pyridoxal phosphate (R00174, EC 2.7.1.35). Catalysed by pyridoxine kinase: DTL3_0712.
- Pyridoxine => Pyridoxine phosphate. ATP + Pyridoxine <=> ADP + Pyridoxine phosphate (R01909, EC 2.7.1.35). Catalysed by pyridoxine kinase: DTL3_0712.
- Pyridoxamine => Pyridoxamine phosphate. ATP + Pyridoxamine <=> ADP + Pyridoxamine phosphate (R02493, EC 2.7.1.35). Catalysed by pyridoxine kinase: DTL3_0712.

Compounds on the reference map, across all species:
Pyridoxal phosphate; L-Glutamine; D-Ribose 5-phosphate; D-Glyceraldehyde 3-phosphate; Succinate semialdehyde; Pyridoxal; Glycolaldehyde; D-Erythrose 4-phosphate; Pyridoxine; Pyridoxamine; Pyridoxine phosphate; Pyridoxamine phosphate; 4-Pyridoxate; 4-Pyridoxolactone; 2-(Acetamidomethylene)succinate; 3-Hydroxy-2-methylpyridine-5-carboxylate; 4-Phospho-D-erythronate; 2-(Hydroxymethyl)-4-oxobutanoate; 3-Hydroxy-2-methylpyridine-4,5-dicarboxylate; 2-(Hydroxymethyl)-3-(acetamidomethylene)succinate; 3-Hydroxy-4-hydroxymethyl-2-methylpyridine-5-carboxylate; 2-Methyl-3-hydroxy-5-formylpyridine-4-carboxylate; Isopyridoxal; 5-Pyridoxolactone; 2-Oxo-3-hydroxy-4-phosphobutanoate; O-Phospho-4-hydroxy-L-threonine; 4-Hydroxy-L-threonine; 2-Amino-3-oxo-4-phosphonooxybutyrate; 3-Amino-2-oxopropyl phosphate

Related pathways:
- Glycolysis / Gluconeogenesis; Pentose phosphate pathway; Glyoxylate and dicarboxylate metabolism; Butanoate metabolism; Thiamine metabolism
